A KEGG organism pathway
Organism: Mucilaginibacter robiniae (Prokaryotes > Bacteria > Bacteroidota > Mucilaginibacter)
The steps and any description are KEGG's general ones. This genome's genes are matched to them by orthology.

## Reactions
Thiamin monophosphate => Thiamin diphosphate. ATP + Thiamin monophosphate <=> ADP + Thiamin diphosphate (R00617, EC 2.7.4.16). Catalysed by thiamine-monophosphate kinase: thiL (HH214_09985).
Thiamin monophosphate => Thiamine. Thiamin monophosphate + H2O <=> Thiamine + Orthophosphate (R02135, EC 3.1.3.100). Catalysed by ribosome biogenesis GTPase / thiamine phosphate phosphatase: rsgA (HH214_11280).
Thiamin diphosphate => Thiamin monophosphate. Thiamin diphosphate + H2O <=> Thiamin monophosphate + Orthophosphate (R00615, EC 3.6.1.-). Catalysed by ribosome biogenesis GTPase / thiamine phosphate phosphatase: rsgA.
Thiamin diphosphate => Thiamin triphosphate. Thiamin diphosphate + ADP <=> Thiamin triphosphate + AMP (R11319, EC 2.7.4.3). Catalysed by adenylate kinase: HH214_14085.
D-Glyceraldehyde 3-phosphate + Pyruvate => 1-Deoxy-D-xylulose 5-phosphate. Pyruvate + D-Glyceraldehyde 3-phosphate <=> 1-Deoxy-D-xylulose 5-phosphate + CO2 (R05636, EC 2.2.1.7). Catalysed by 1-deoxy-D-xylulose-5-phosphate synthase: HH214_07230.
[Enzyme]-cysteine + L-Cysteine => [Enzyme]-S-sulfanylcysteine. [Enzyme]-cysteine + L-Cysteine <=> [Enzyme]-S-sulfanylcysteine + L-Alanine (R07460, EC 2.8.1.7). Catalysed by cysteine desulfurase: HH214_00085, HH214_16240, HH214_17900.

Name of this pathway: Thiamine metabolism - Mucilaginibacter robiniae
KEGG pathway mrob00730
Class: Metabolism > Metabolism of cofactors and vitamins
